MapMan bin: DNA damage response > DNA damage sensing and signalling > DNA damage checkpoint activation > checkpoint activation factor (MEI1)
Species: Citrus clementina
Database: MapMan bin assignment (PLAZA 5.0)
Identifier: 14.1.3.4
Parent bin: DNA damage response > DNA damage sensing and signalling > DNA damage checkpoint activation

Genes assigned to this bin (1):
- LOC18042851 (DNA topoisomerase 2-binding protein 1)
